Organism: Eremothecium sinecaudum. Proteins placed by automatic annotation (unreviewed entries).

Member: very-long-chain (3R)-3-hydroxyacyl-CoA dehydratase (EC 4.2.1.134). Genes: AW171_hschr21170 (A0A109UXM5)
  a very-long-chain (3R)-3-hydroxyacyl-CoA = a very-long-chain (2E)-enoyl-CoA + H2O [RHEA:45812]
Member: very-long-chain 3-oxoacyl-CoA reductase (EC 1.1.1.330). Genes: AW171_hschr42696 (A0A0X8HST4)
  a very-long-chain (3R)-3-hydroxyacyl-CoA + NADP(+) = a very-long-chain 3-oxoacyl-CoA + NADPH + H(+) [RHEA:48680]

Pathway: fatty acid biosynthesis (lipid metabolism) in Eremothecium sinecaudum.
